Phosphatidylinositol phosphate biosynthesis in Larimichthys crocea

Class: Phospholipid metabolism. Proteins placed by automatic annotation (unreviewed entries).

Member: phosphatidylinositol-4,5-bisphosphate 3-kinase (EC 2.7.1.153). Genes: D5F01_LYC24128 (A0A6G0HFS0)
  a 1,2-diacyl-sn-glycero-3-phospho-(1D-myo-inositol-4,5-bisphosphate) + ATP = a 1,2-diacyl-sn-glycero-3-phospho-(1D-myo-inositol-3,4,5-trisphosphate) + ADP + H(+) [RHEA:21292]
Member: phosphatidylinositol-4,5-bisphosphate 3-kinase (EC 2.7.1.153); phosphatidylinositol 3-kinase (EC 2.7.1.137). Genes: D5F01_LYC08442 (A0A6G0IPX1)
  a 1,2-diacyl-sn-glycero-3-phospho-(1D-myo-inositol-4,5-bisphosphate) + ATP = a 1,2-diacyl-sn-glycero-3-phospho-(1D-myo-inositol-3,4,5-trisphosphate) + ADP + H(+) [RHEA:21292]
  a 1,2-diacyl-sn-glycero-3-phospho-(1D-myo-inositol) + ATP = a 1,2-diacyl-sn-glycero-3-phospho-(1D-myo-inositol-3-phosphate) + ADP + H(+) [RHEA:12709]
Member: phosphatidylinositol-4,5-bisphosphate 3-kinase (EC 2.7.1.153); non-specific serine/threonine protein kinase (EC 2.7.11.1); phosphatidylinositol 3-kinase (EC 2.7.1.137); phosphatidylinositol-4-phosphate 3-kinase (EC 2.7.1.154). Genes: D5F01_LYC20637 (A0A6G0HRE5)
  a 1,2-diacyl-sn-glycero-3-phospho-(1D-myo-inositol-4,5-bisphosphate) + ATP = a 1,2-diacyl-sn-glycero-3-phospho-(1D-myo-inositol-3,4,5-trisphosphate) + ADP + H(+) [RHEA:21292]
  L-seryl-[protein] + ATP = O-phospho-L-seryl-[protein] + ADP + H(+) [RHEA:17989]
  a 1,2-diacyl-sn-glycero-3-phospho-(1D-myo-inositol) + ATP = a 1,2-diacyl-sn-glycero-3-phospho-(1D-myo-inositol-3-phosphate) + ADP + H(+) [RHEA:12709]
  a 1,2-diacyl-sn-glycero-3-phospho-(1D-myo-inositol 4-phosphate) + ATP = a 1,2-diacyl-sn-glycero-3-phospho-(1D-myo-inositol-3,4-bisphosphate) + ADP + H(+) [RHEA:18373]
Member: phosphatidylinositol-4,5-bisphosphate 3-kinase (EC 2.7.1.153); non-specific serine/threonine protein kinase (EC 2.7.11.1); phosphatidylinositol 3-kinase (EC 2.7.1.137). Genes: D5F01_LYC10769 (A0A6G0IIH5)
  a 1,2-diacyl-sn-glycero-3-phospho-(1D-myo-inositol-4,5-bisphosphate) + ATP = a 1,2-diacyl-sn-glycero-3-phospho-(1D-myo-inositol-3,4,5-trisphosphate) + ADP + H(+) [RHEA:21292]
  L-seryl-[protein] + ATP = O-phospho-L-seryl-[protein] + ADP + H(+) [RHEA:17989]
  a 1,2-diacyl-sn-glycero-3-phospho-(1D-myo-inositol) + ATP = a 1,2-diacyl-sn-glycero-3-phospho-(1D-myo-inositol-3-phosphate) + ADP + H(+) [RHEA:12709]
  1-octadecanoyl-2-(5Z,8Z,11Z,14Z)-eicosatetraenoyl-sn-glycero-3-phospho-1D-myo-inositol 4,5-bisphosphate + ATP = 1-octadecanoyl-2-(5Z,8Z,11Z,14Z-eicosatetraenoyl)-sn-glycero-3-phospho-(1D-myo-inositol 3,4,5-triphosphate) + ADP + H(+) [RHEA:43396]
  1,2-dioctanoyl-sn-glycero-3-phospho-(1D-myo-inositol-4,5-bisphosphate) + ATP = 1,2-dioctanoyl-sn-glycero-3-phospho-(1D-myo-inositol-3,4,5-trisphosphate) + ADP + H(+) [RHEA:55632]
Member: phosphatidylinositol-4,5-bisphosphate 3-kinase (EC 2.7.1.153); non-specific serine/threonine protein kinase (EC 2.7.11.1). Genes: D5F01_LYC06521 (A0A6G0IWG6)
  a 1,2-diacyl-sn-glycero-3-phospho-(1D-myo-inositol-4,5-bisphosphate) + ATP = a 1,2-diacyl-sn-glycero-3-phospho-(1D-myo-inositol-3,4,5-trisphosphate) + ADP + H(+) [RHEA:21292]
  L-seryl-[protein] + ATP = O-phospho-L-seryl-[protein] + ADP + H(+) [RHEA:17989]
  1-octadecanoyl-2-(5Z,8Z,11Z,14Z)-eicosatetraenoyl-sn-glycero-3-phospho-1D-myo-inositol 4,5-bisphosphate + ATP = 1-octadecanoyl-2-(5Z,8Z,11Z,14Z-eicosatetraenoyl)-sn-glycero-3-phospho-(1D-myo-inositol 3,4,5-triphosphate) + ADP + H(+) [RHEA:43396]
Member: phosphatidylinositol-4,5-bisphosphate 3-kinase (EC 2.7.1.153); non-specific serine/threonine protein kinase (EC 2.7.11.1); phosphatidylinositol 3-kinase (EC 2.7.1.137). Genes: D5F01_LYC06840 (A0A6G0IQV8)
  a 1,2-diacyl-sn-glycero-3-phospho-(1D-myo-inositol-4,5-bisphosphate) + ATP = a 1,2-diacyl-sn-glycero-3-phospho-(1D-myo-inositol-3,4,5-trisphosphate) + ADP + H(+) [RHEA:21292]
  L-seryl-[protein] + ATP = O-phospho-L-seryl-[protein] + ADP + H(+) [RHEA:17989]
  1-octadecanoyl-2-(5Z,8Z,11Z,14Z)-eicosatetraenoyl-sn-glycero-3-phospho-1D-myo-inositol 4,5-bisphosphate + ATP = 1-octadecanoyl-2-(5Z,8Z,11Z,14Z-eicosatetraenoyl)-sn-glycero-3-phospho-(1D-myo-inositol 3,4,5-triphosphate) + ADP + H(+) [RHEA:43396]
  a 1,2-diacyl-sn-glycero-3-phospho-(1D-myo-inositol) + ATP = a 1,2-diacyl-sn-glycero-3-phospho-(1D-myo-inositol-3-phosphate) + ADP + H(+) [RHEA:12709]
  1,2-dioctanoyl-sn-glycero-3-phospho-(1D-myo-inositol-4,5-bisphosphate) + ATP = 1,2-dioctanoyl-sn-glycero-3-phospho-(1D-myo-inositol-3,4,5-trisphosphate) + ADP + H(+) [RHEA:55632]
